A KEGG organism pathway
Organism: Micromonospora halotolerans (Prokaryotes > Bacteria > Actinomycetota > Micromonospora)
Projected from a reference pathway through KEGG orthologs, so not all of it need apply to this organism.

## Reaction sequence 1
(1) Acetyl-CoA <=> Acetyl phosphate. Acetyl-CoA + Orthophosphate <=> CoA + Acetyl phosphate (R00230, EC 2.3.1.8). Catalysed by phosphate acetyltransferase: pta (RMN56_16735).
(2) Acetyl phosphate <=> Acetate. ATP + Acetate <=> ADP + Acetyl phosphate (R00315, EC 2.7.2.1). Catalysed by acetate kinase: RMN56_16730.

## Further reactions
* L-Glutamate => 2-Oxoglutarate. L-Glutamate + NAD+ + H2O <=> 2-Oxoglutarate + Ammonia + NADH + H+ (R00243, EC 1.4.1.2). Catalysed by glutamate dehydrogenase: RMN56_17400.
* Taurine => 5-L-Glutamyl-taurine. (5-L-Glutamyl)-peptide + Taurine <=> Peptide + 5-L-Glutamyl-taurine (R01687, EC 2.3.2.2). Catalysed by gamma-glutamyltranspeptidase / glutathione hydrolase: RMN56_28625, RMN56_13250.
* L-Alanine <=> Pyruvate. L-Alanine + NAD+ + H2O <=> Pyruvate + Ammonia + NADH + H+ (R00396, EC 1.4.1.1). Catalysed by alanine dehydrogenase: ald (RMN56_32480).

This pathway is Taurine and hypotaurine metabolism - Micromonospora halotolerans.
KEGG pathway mhaw00430
Class: Metabolism > Metabolism of other amino acids

## Modules complete in this genome
* Phosphate acetyltransferase-acetate kinase pathway, acetyl-CoA => acetate (M00579)
